Metabolism of xenobiotics by cytochrome P450 - Serinus canaria (common canary)
KEGG pathway scan00980
Organism: Serinus canaria (common canary) (Eukaryotes > Animals > Birds > Passeriformes)
Derived from the reference map by orthology, which does not show that the pathway is active here.
Class: Metabolism > Xenobiotics biodegradation and metabolism

## Reactions
  (1R,2S)-Naphthalene 1,2-oxide => (1R)-Hydroxy-(2R)-glutathionyl-1,2-dihydronaphthalene. (1R,2S)-Naphthalene 1,2-oxide + Glutathione <=> (1R)-Hydroxy-(2R)-glutathionyl-1,2-dihydronaphthalene (R07002, EC 2.5.1.18). Catalysed by glutathione S-transferase: 103813840, GSTT2B (103817999), 103818000, 103820060, 103820069, 103820080, GSTA1 (103820090), MGST1 (103820485), 103822348, 103822424, MGST2 (103822542), MGST3 (103823372), 115483824, 115484960; prostaglandin-H2 D-isomerase / glutathione transferase: HPGDS (103826041); glutathione S-transferase kappa 1: GSTK1 (103827178).
  (1R,2S)-Naphthalene 1,2-oxide => 1,2-Dihydronaphthalene-1,2-diol. (1R,2S)-Naphthalene 1,2-oxide + H2O <=> 1,2-Dihydronaphthalene-1,2-diol (R07013, EC 3.3.2.9). Catalysed by microsomal epoxide hydrolase: 103817382, EPHX1 (103819288).
  (1S,2R)-Naphthalene 1,2-oxide => (1R)-Glutathionyl-(2R)-hydroxy-1,2-dihydronaphthalene. (1S,2R)-Naphthalene 1,2-oxide + Glutathione <=> (1R)-Glutathionyl-(2R)-hydroxy-1,2-dihydronaphthalene (R07003, EC 2.5.1.18). Catalysed by glutathione S-transferase: 103813840, GSTT2B, 103818000, 103820060, 103820069, 103820080, GSTA1, MGST1, 103822348, 103822424, MGST2, MGST3, 115483824, 115484960; prostaglandin-H2 D-isomerase / glutathione transferase: HPGDS; glutathione S-transferase kappa 1: GSTK1.
  (1S,2R)-Naphthalene 1,2-oxide => (1S)-Hydroxy-(2S)-glutathionyl-1,2-dihydronaphthalene. (1S,2R)-Naphthalene 1,2-oxide + Glutathione <=> (1S)-Hydroxy-(2S)-glutathionyl-1,2-dihydronaphthalene (R07004, EC 2.5.1.18). Catalysed by glutathione S-transferase: 103813840, GSTT2B, 103818000, 103820060, 103820069, 103820080, GSTA1, MGST1, 103822348, 103822424, MGST2, MGST3, 115483824, 115484960; prostaglandin-H2 D-isomerase / glutathione transferase: HPGDS; glutathione S-transferase kappa 1: GSTK1.
  (1S,2R)-Naphthalene 1,2-oxide => 1,2-Dihydronaphthalene-1,2-diol. (1S,2R)-Naphthalene 1,2-oxide + H2O <=> 1,2-Dihydronaphthalene-1,2-diol (R07014, EC 3.3.2.9). Catalysed by microsomal epoxide hydrolase: 103817382, EPHX1.
  1-Nitronaphthalene-7,8-oxide => 1-Nitro-7-hydroxy-8-glutathionyl-7,8-dihydronaphthalene. 1-Nitronaphthalene-7,8-oxide + Glutathione <=> 1-Nitro-7-hydroxy-8-glutathionyl-7,8-dihydronaphthalene (R07023, EC 2.5.1.18). Catalysed by glutathione S-transferase: 103813840, GSTT2B, 103818000, 103820060, 103820069, 103820080, GSTA1, MGST1, 103822348, 103822424, MGST2, MGST3, 115483824, 115484960; prostaglandin-H2 D-isomerase / glutathione transferase: HPGDS; glutathione S-transferase kappa 1: GSTK1.
  1-Nitronaphthalene-7,8-oxide => 1-Nitro-7-glutathionyl-8-hydroxy-7,8-dihydronaphthalene. 1-Nitronaphthalene-7,8-oxide + Glutathione <=> 1-Nitro-7-glutathionyl-8-hydroxy-7,8-dihydronaphthalene (R07024, EC 2.5.1.18). Catalysed by glutathione S-transferase: 103813840, GSTT2B, 103818000, 103820060, 103820069, 103820080, GSTA1, MGST1, 103822348, 103822424, MGST2, MGST3, 115483824, 115484960; prostaglandin-H2 D-isomerase / glutathione transferase: HPGDS; glutathione S-transferase kappa 1: GSTK1.
  1-Nitronaphthalene-5,6-oxide => 1-Nitro-5-hydroxy-6-glutathionyl-5,6-dihydronaphthalene. 1-Nitronaphthalene-5,6-oxide + Glutathione <=> 1-Nitro-5-hydroxy-6-glutathionyl-5,6-dihydronaphthalene (R07025, EC 2.5.1.18). Catalysed by glutathione S-transferase: 103813840, GSTT2B, 103818000, 103820060, 103820069, 103820080, GSTA1, MGST1, 103822348, 103822424, MGST2, MGST3, 115483824, 115484960; prostaglandin-H2 D-isomerase / glutathione transferase: HPGDS; glutathione S-transferase kappa 1: GSTK1.
  1-Nitronaphthalene-5,6-oxide => 1-Nitro-5-glutathionyl-6-hydroxy-5,6-dihydronaphthalene. 1-Nitronaphthalene-5,6-oxide + Glutathione <=> 1-Nitro-5-glutathionyl-6-hydroxy-5,6-dihydronaphthalene (R07026, EC 2.5.1.18). Catalysed by glutathione S-transferase: 103813840, GSTT2B, 103818000, 103820060, 103820069, 103820080, GSTA1, MGST1, 103822348, 103822424, MGST2, MGST3, 115483824, 115484960; prostaglandin-H2 D-isomerase / glutathione transferase: HPGDS; glutathione S-transferase kappa 1: GSTK1.
  1-Nitronaphthalene-5,6-oxide => 1-Nitro-5,6-dihydroxy-dihydronaphthalene. 1-Nitronaphthalene-5,6-oxide + H2O <=> 1-Nitro-5,6-dihydroxy-dihydronaphthalene (R07027, EC 3.3.2.9). Catalysed by microsomal epoxide hydrolase: 103817382, EPHX1.
  Bromobenzene-3,4-oxide => 3,4-Dihydro-3-hydroxy-4-S-glutathionyl bromobenzene. Bromobenzene-3,4-oxide + Glutathione <=> 3,4-Dihydro-3-hydroxy-4-S-glutathionyl bromobenzene (R07069, EC 2.5.1.18). Catalysed by glutathione S-transferase: 103813840, GSTT2B, 103818000, 103820060, 103820069, 103820080, GSTA1, MGST1, 103822348, 103822424, MGST2, MGST3, 115483824, 115484960; prostaglandin-H2 D-isomerase / glutathione transferase: HPGDS; glutathione S-transferase kappa 1: GSTK1.
  Bromobenzene-3,4-oxide => Bromobenzene-3,4-dihydrodiol. Bromobenzene-3,4-oxide + H2O <=> Bromobenzene-3,4-dihydrodiol (R07071, EC 3.3.2.9). Catalysed by microsomal epoxide hydrolase: 103817382, EPHX1.
  Bromobenzene-2,3-oxide => 2,3-Dihydro-2-S-glutathionyl-3-hydroxy bromobenzene. Bromobenzene-2,3-oxide + Glutathione <=> 2,3-Dihydro-2-S-glutathionyl-3-hydroxy bromobenzene (R07070, EC 2.5.1.18). Catalysed by glutathione S-transferase: 103813840, GSTT2B, 103818000, 103820060, 103820069, 103820080, GSTA1, MGST1, 103822348, 103822424, MGST2, MGST3, 115483824, 115484960; prostaglandin-H2 D-isomerase / glutathione transferase: HPGDS; glutathione S-transferase kappa 1: GSTK1.
  Bromobenzene-2,3-oxide => Bromobenzene-2,3-dihydrodiol. Bromobenzene-2,3-oxide + H2O <=> Bromobenzene-2,3-dihydrodiol (R07072, EC 3.3.2.9). Catalysed by microsomal epoxide hydrolase: 103817382, EPHX1.
  Benzo[a]pyrene => Benzo[a]pyrene-4,5-oxide + Benzo[a]pyrene-9,10-oxide + Benzo[a]pyrene-7,8-oxide. Benzo[a]pyrene + NADPH + Oxygen + H+ <=> Benzo[a]pyrene-9,10-oxide + NADP+ + H2O (R07079, EC 1.14.14.1). Catalysed by cytochrome P450 family 1 subfamily B1: 103821707.
  Benzo[a]pyrene-7,8-oxide => Benzo[a]pyrene-7,8-dihydrodiol. Benzo[a]pyrene-7,8-oxide + H2O <=> Benzo[a]pyrene-7,8-dihydrodiol (R07082, EC 3.3.2.9). Catalysed by microsomal epoxide hydrolase: 103817382, EPHX1.
  Benzo[a]pyrene-7,8-dihydrodiol => 7,8-Dihydro-7-hydroxy-8-S-glutathionyl-benzo[a]pyrene. Benzo[a]pyrene-7,8-dihydrodiol + Glutathione <=> 7,8-Dihydro-7-hydroxy-8-S-glutathionyl-benzo[a]pyrene + H2O (R07084, EC 2.5.1.18). Catalysed by glutathione S-transferase: 103813840, GSTT2B, 103818000, 103820060, 103820069, 103820080, GSTA1, MGST1, 103822348, 103822424, MGST2, MGST3, 115483824, 115484960; prostaglandin-H2 D-isomerase / glutathione transferase: HPGDS; glutathione S-transferase kappa 1: GSTK1.
  Benzo[a]pyrene-7,8-dihydrodiol => Benzo[a]pyrene-7,8-dihydrodiol-9,10-oxide. Benzo[a]pyrene-7,8-dihydrodiol + NADPH + Oxygen + H+ <=> Benzo[a]pyrene-7,8-dihydrodiol-9,10-oxide + NADP+ + H2O (R07085, EC 1.14.14.1). Catalysed by cytochrome P450 family 1 subfamily B1: 103821707.
  9-Hydroxybenzo[a]pyrene => 9-Hydroxybenzo[a]pyrene-4,5-oxide. 9-Hydroxybenzo[a]pyrene + NADPH + Oxygen + H+ <=> 9-Hydroxybenzo[a]pyrene-4,5-oxide + NADP+ + H2O (R07087, EC 1.14.14.1). Catalysed by cytochrome P450 family 1 subfamily B1: 103821707.
  Benzo[a]pyrene-4,5-oxide => 4,5-Dihydro-4-hydroxy-5-S-glutathionyl-benzo[a]pyrene. Benzo[a]pyrene-4,5-oxide + Glutathione <=> 4,5-Dihydro-4-hydroxy-5-S-glutathionyl-benzo[a]pyrene (R07083, EC 2.5.1.18). Catalysed by glutathione S-transferase: 103813840, GSTT2B, 103818000, 103820060, 103820069, 103820080, GSTA1, MGST1, 103822348, 103822424, MGST2, MGST3, 115483824, 115484960; prostaglandin-H2 D-isomerase / glutathione transferase: HPGDS; glutathione S-transferase kappa 1: GSTK1.
  Benzo[a]pyrene => Benzo[a]pyrene-4,5-oxide + Benzo[a]pyrene-9,10-oxide + Benzo[a]pyrene-7,8-oxide. Benzo[a]pyrene + NADPH + Oxygen + H+ <=> Benzo[a]pyrene-7,8-oxide + NADP+ + H2O (R07080, EC 1.14.14.1). Catalysed by cytochrome P450 family 1 subfamily B1: 103821707.
  Benzo[a]pyrene => Benzo[a]pyrene-4,5-oxide + Benzo[a]pyrene-9,10-oxide + Benzo[a]pyrene-7,8-oxide. Benzo[a]pyrene + NADPH + Oxygen + H+ <=> Benzo[a]pyrene-4,5-oxide + NADP+ + H2O (R07081, EC 1.14.14.1). Catalysed by cytochrome P450 family 1 subfamily B1: 103821707.
  2,2-Dichloroacetaldehyde => S-(2,2-Dichloro-1-hydroxy)ethyl glutathione. 2,2-Dichloroacetaldehyde + Glutathione <=> S-(2,2-Dichloro-1-hydroxy)ethyl glutathione (R07091, EC 2.5.1.18). Catalysed by glutathione S-transferase: 103813840, GSTT2B, 103818000, 103820060, 103820069, 103820080, GSTA1, MGST1, 103822348, 103822424, MGST2, MGST3, 115483824, 115484960; prostaglandin-H2 D-isomerase / glutathione transferase: HPGDS; glutathione S-transferase kappa 1: GSTK1.
  1,1-Dichloroethylene epoxide => 2-(S-Glutathionyl)acetyl chloride. 1,1-Dichloroethylene epoxide + Glutathione <=> 2-(S-Glutathionyl)acetyl chloride + Hydrochloric acid (R07092, EC 2.5.1.18). Catalysed by glutathione S-transferase: 103813840, GSTT2B, 103818000, 103820060, 103820069, 103820080, GSTA1, MGST1, 103822348, 103822424, MGST2, MGST3, 115483824, 115484960; prostaglandin-H2 D-isomerase / glutathione transferase: HPGDS; glutathione S-transferase kappa 1: GSTK1.
  2-(S-Glutathionyl)acetyl chloride => 2-(S-Glutathionyl)acetyl glutathione. 2-(S-Glutathionyl)acetyl chloride + Glutathione <=> 2-(S-Glutathionyl)acetyl glutathione + Hydrochloric acid (R07094, EC 2.5.1.18). Catalysed by glutathione S-transferase: 103813840, GSTT2B, 103818000, 103820060, 103820069, 103820080, GSTA1, MGST1, 103822348, 103822424, MGST2, MGST3, 115483824, 115484960; prostaglandin-H2 D-isomerase / glutathione transferase: HPGDS; glutathione S-transferase kappa 1: GSTK1.
  Chloroacetyl chloride => S-(2-Chloroacetyl)glutathione. Chloroacetyl chloride + Glutathione <=> S-(2-Chloroacetyl)glutathione + Hydrochloric acid (R07093, EC 2.5.1.18). Catalysed by glutathione S-transferase: 103813840, GSTT2B, 103818000, 103820060, 103820069, 103820080, GSTA1, MGST1, 103822348, 103822424, MGST2, MGST3, 115483824, 115484960; prostaglandin-H2 D-isomerase / glutathione transferase: HPGDS; glutathione S-transferase kappa 1: GSTK1.
  Chloral hydrate => Trichloroacetate. Chloral hydrate + NAD+ <=> Trichloroacetate + NADH + H+ (R07104, EC 1.2.1.5). Catalysed by aldehyde dehydrogenase (NAD(P)+): ALDH3B1 (103822172), 103822173.
  Chloral hydrate => Trichloroethanol. Chloral hydrate + NADH + H+ <=> Trichloroethanol + NAD+ + H2O (R07105, EC 1.1.1.1). Catalysed by S-(hydroxymethyl)glutathione dehydrogenase / alcohol dehydrogenase: 103826034; alcohol dehydrogenase 1/7: 103826032, 103826033, 115483835.
  Trichloroethanol <=> Trichloroethanol glucuronide. Trichloroethanol + UDP-glucuronate <=> Trichloroethanol glucuronide + UDP (R07106, EC 2.4.1.17). Catalysed by glucuronosyltransferase: 103814601, 103814779, 103814784, 103825838, 103825989, 108961734.
  Trichloroethene => S-(1,2-Dichlorovinyl)glutathione. Trichloroethene + Glutathione <=> S-(1,2-Dichlorovinyl)glutathione + Hydrochloric acid (R07100, EC 2.5.1.18). Catalysed by glutathione S-transferase: 103813840, GSTT2B, 103818000, 103820060, 103820069, 103820080, GSTA1, MGST1, 103822348, 103822424, MGST2, MGST3, 115483824, 115484960; prostaglandin-H2 D-isomerase / glutathione transferase: HPGDS; glutathione S-transferase kappa 1: GSTK1.
  2-Bromoacetaldehyde => S-(Formylmethyl)glutathione. 2-Bromoacetaldehyde + Glutathione <=> S-(Formylmethyl)glutathione + Hydrobromic acid (R07116, EC 2.5.1.18). Catalysed by glutathione S-transferase: 103813840, GSTT2B, 103818000, 103820060, 103820069, 103820080, GSTA1, MGST1, 103822348, 103822424, MGST2, MGST3, 115483824, 115484960; prostaglandin-H2 D-isomerase / glutathione transferase: HPGDS; glutathione S-transferase kappa 1: GSTK1.
  1,2-Dibromoethane => Glutathione episulfonium ion. 1,2-Dibromoethane + Glutathione + H+ <=> Glutathione episulfonium ion + 2 Hydrobromic acid (R07113, EC 2.5.1.18). Catalysed by glutathione S-transferase: 103813840, GSTT2B, 103818000, 103820060, 103820069, 103820080, GSTA1, MGST1, 103822348, 103822424, MGST2, MGST3, 115483824, 115484960; prostaglandin-H2 D-isomerase / glutathione transferase: HPGDS; glutathione S-transferase kappa 1: GSTK1.
  Aflatoxin B1-exo-8,9-epoxide => Aflatoxin B1exo-8,9-epoxide-GSH. Aflatoxin B1-exo-8,9-epoxide + Glutathione <=> Aflatoxin B1exo-8,9-epoxide-GSH (R09409, EC 2.5.1.18). Catalysed by glutathione S-transferase: 103813840, GSTT2B, 103818000, 103820060, 103820069, 103820080, GSTA1, MGST1, 103822348, 103822424, MGST2, MGST3, 115483824, 115484960; prostaglandin-H2 D-isomerase / glutathione transferase: HPGDS; glutathione S-transferase kappa 1: GSTK1.
  Aflatoxin B1-exo-8,9-epoxide => Aflatoxin B1 diol. Aflatoxin B1-exo-8,9-epoxide + H2O <=> Aflatoxin B1 diol (R09410, EC 3.3.2.9). Catalysed by microsomal epoxide hydrolase: 103817382, EPHX1.
  Aflatoxin B1 dialdehyde <=> 1,2,3,4-Tetrahydro-alpha,7-dihydroxy-beta-(hydroxymethyl)-9-methoxy-3,4-dioxocyclopenta[c][1]benzopyran-6-propanal (R09412). Catalysed by aflatoxin B1 aldehyde reductase: AKR7A2 (103824359).
  1,2,3,4-Tetrahydro-alpha,7-dihydroxy-beta-(hydroxymethyl)-9-methoxy-3,4-dioxocyclopenta[c][1]benzopyran-6-propanal <=> 6-[2,3-Dihydroxy-1-(hydroxymethyl)propyl]-1,2-dihydro-7-hydroxy-9-methoxy-cyclopenta[c][1]benzopyran-3,4-dione (R09414). Catalysed by aflatoxin B1 aldehyde reductase: AKR7A2.
  Aflatoxin B1 dialdehyde <=> alpha-(1,2-Dihydroxyethyl)-1,2,3,4-tetrahydro-7-hydroxy-9-methoxy-3,4-dioxocyclopenta[c][1]benzopyran-6-acetaldehyde (R09413). Catalysed by aflatoxin B1 aldehyde reductase: AKR7A2.
  alpha-(1,2-Dihydroxyethyl)-1,2,3,4-tetrahydro-7-hydroxy-9-methoxy-3,4-dioxocyclopenta[c][1]benzopyran-6-acetaldehyde <=> 6-[2,3-Dihydroxy-1-(hydroxymethyl)propyl]-1,2-dihydro-7-hydroxy-9-methoxy-cyclopenta[c][1]benzopyran-3,4-dione (R09415). Catalysed by aflatoxin B1 aldehyde reductase: AKR7A2.
  7,12-Dimethylbenz[a]anthracene => 1a,11b-Dihydro-4,9-dimethylbenz[a]anthra[3,4-b]oxirene. 7,12-Dimethylbenz[a]anthracene + Oxygen + NADPH + H+ <=> 1a,11b-Dihydro-4,9-dimethylbenz[a]anthra[3,4-b]oxirene + H2O + NADP+ (R09416, EC 1.14.14.1). Catalysed by cytochrome P450 family 1 subfamily B1: 103821707.
  1a,11b-Dihydro-4,9-dimethylbenz[a]anthra[3,4-b]oxirene => trans-3,4-Dihydro-3,4-dihydroxy-7,12-dimethylbenz[a]anthracene. 1a,11b-Dihydro-4,9-dimethylbenz[a]anthra[3,4-b]oxirene + H2O <=> trans-3,4-Dihydro-3,4-dihydroxy-7,12-dimethylbenz[a]anthracene (R09417, EC 3.3.2.9). Catalysed by microsomal epoxide hydrolase: 103817382, EPHX1.
  trans-3,4-Dihydro-3,4-dihydroxy-7,12-dimethylbenz[a]anthracene => (1aalpha,2beta,3alpha,11calpha)-1a,2,3,11c-Tetrahydro-6,11-dimethylbenzo[6,7]phenanthro[3,4-b]oxirene-2,3-diol. trans-3,4-Dihydro-3,4-dihydroxy-7,12-dimethylbenz[a]anthracene + Oxygen + NADPH + H+ <=> (1aalpha,2beta,3alpha,11calpha)-1a,2,3,11c-Tetrahydro-6,11-dimethylbenzo[6,7]phenanthro[3,4-b]oxirene-2,3-diol + H2O + NADP+ (R09418, EC 1.14.14.1). Catalysed by cytochrome P450 family 1 subfamily B1: 103821707.
  4-(N-Nitrosomethylamino)-1-(3-pyridyl)-1-butanone => 4-(Methylnitrosamino)-1-(3-pyridyl)-1-butanol. 4-(N-Nitrosomethylamino)-1-(3-pyridyl)-1-butanone + NADPH + H+ <=> 4-(Methylnitrosamino)-1-(3-pyridyl)-1-butanol + NADP+ (R09420, EC 1.1.1.146, 1.1.1.184). Catalysed by carbonyl reductase 1: CBR1 (103815738); corticosteroid 11-beta-dehydrogenase isozyme 1: HSD11B1L (103821934), 103823273, 103823329.
  Links 4-(Methylnitrosamino)-1-(3-pyridyl)-1-butanol and 4-(Methylnitrosamino)-1-(3-pyridyl)-1-butanol glucuronide. 4-(Methylnitrosamino)-1-(3-pyridyl)-1-butanol + UDP-glucuronate <=> 4-(Methylnitrosamino)-1-(3-pyridyl)-1-butanol glucuronide + UDP (R09426, EC 2.4.1.17). Catalysed by glucuronosyltransferase: 103814601, 103814779, 103814784, 103825838, 103825989, 108961734.
  Links 4-(Methylnitrosamino)-1-(3-pyridyl)-1-butanol and NNAL-N-glucuronide. 4-(Methylnitrosamino)-1-(3-pyridyl)-1-butanol + UDP-glucuronate <=> NNAL-N-glucuronide + UDP (R09427, EC 2.4.1.17). Catalysed by glucuronosyltransferase: 103814601, 103814779, 103814784, 103825838, 103825989, 108961734.
  7,12-Dimethylbenz[a]anthracene => 7,12-Dimethylbenz[a]anthracene 5,6-oxide. 7,12-Dimethylbenz[a]anthracene + Oxygen + NADPH + H+ <=> 7,12-Dimethylbenz[a]anthracene 5,6-oxide + H2O + NADP+ (R09442, EC 1.14.14.1). Catalysed by cytochrome P450 family 1 subfamily B1: 103821707.
  7,12-Dimethylbenz[a]anthracene 5,6-oxide => trans-5,6-Dihydro-5,6-dihydroxy-7,12-dimethylbenz[a]anthracene. 7,12-Dimethylbenz[a]anthracene 5,6-oxide + H2O <=> trans-5,6-Dihydro-5,6-dihydroxy-7,12-dimethylbenz[a]anthracene (R09443, EC 3.3.2.9). Catalysed by microsomal epoxide hydrolase: 103817382, EPHX1.

## Compounds on the reference map, across all species
Nicotine; Naphthalene; 1,4-Naphthoquinone; Naphthalene-1,2-diol; 1,2-Dihydronaphthalene-1,2-diol; Chloroacetic acid; Trichloroethene; Aflatoxin B1; Chloral hydrate; Trichloroethanol; Benzo[a]pyrene; Bromobenzene; 1,2-Dibromoethane; TCE epoxide; Dichloroacetate; Trichloroacetate; Aflatoxin B1exo-8,9-epoxide-GSH; 2-Naphthol; 1-Naphthol; 1,1-Dichloroethylene; 1-Nitronaphthalene; 4-Bromophenol; 9-Hydroxybenzo[a]pyrene; 1,2-Naphthoquinone; 1,2-Dihydroxy-3,4-epoxy-1,2,3,4-tetrahydronaphthalene; 1,4-Dihydroxynaphthalene; (1R,2S)-Naphthalene 1,2-oxide; (1S,2R)-Naphthalene 1,2-oxide; 1-Nitrosonaphthalene; N-Hydroxy-1-aminonaphthalene; 1-Naphthylamine; (1R)-Hydroxy-(2R)-glutathionyl-1,2-dihydronaphthalene; (1S)-Hydroxy-(2S)-glutathionyl-1,2-dihydronaphthalene; (1R)-Glutathionyl-(2R)-hydroxy-1,2-dihydronaphthalene; (1R)-Hydroxy-(2R)-N-acetyl-L-cysteinyl-1,2-dihydronaphthalene; (1R)-N-Acetyl-L-cysteinyl-(2R)-hydroxy-1,2-dihydronaphthalene; (1S)-Hydroxy-(2S)-N-acetyl-L-cysteinyl-1,2-dihydronaphthalene; (1R,2R)-3-[(1,2-Dihydro-2-hydroxy-1-naphthalenyl)thio]-2-oxopropanoic acid; 1-Nitronaphthalene-5,6-oxide; 1-Nitro-5,6-dihydroxy-dihydronaphthalene; 1-Nitronaphthalene-7,8-oxide; 1-Nitro-7-hydroxy-8-glutathionyl-7,8-dihydronaphthalene; 1-Nitro-7-glutathionyl-8-hydroxy-7,8-dihydronaphthalene; 1-Nitro-5-hydroxy-6-glutathionyl-5,6-dihydronaphthalene; 1-Nitro-5-glutathionyl-6-hydroxy-5,6-dihydronaphthalene; Bromobenzene-3,4-oxide; Bromobenzene-2,3-oxide; 2-Bromophenol; Bromobenzene-2,3-dihydrodiol; 4-Bromocatechol; Bromobenzene-3,4-dihydrodiol; 4-Bromophenol-2,3-epoxide; 4-Bromo-3,5-cyclohexadiene-1,2-dione; 3,4-Dihydro-3-hydroxy-4-S-glutathionyl bromobenzene; 2,3-Dihydro-2-S-glutathionyl-3-hydroxy bromobenzene; Benzo[a]pyrene-9,10-oxide; Benzo[a]pyrene-7,8-oxide; Benzo[a]pyrene-4,5-oxide; Benzo[a]pyrene-7,8-dihydrodiol; Benzo[a]pyrene-7,8-dihydrodiol-9,10-oxide; 9-Hydroxybenzo[a]pyrene-4,5-oxide; 4,5-Dihydro-4-hydroxy-5-S-glutathionyl-benzo[a]pyrene; 7,8-Dihydro-7-hydroxy-8-S-glutathionyl-benzo[a]pyrene; 1,1-Dichloroethylene epoxide; 2,2-Dichloroacetaldehyde; Chloroacetyl chloride; 2,2-Dichloro-1,1-ethanediol; S-(2,2-Dichloro-1-hydroxy)ethyl glutathione; 2-S-Glutathionyl acetate; 2-(S-Glutathionyl)acetyl glutathione; S-(2-Chloroacetyl)glutathione; 2-(S-Glutathionyl)acetyl chloride; Chloral; Dichloroacetyl chloride; S-(1,2-Dichlorovinyl)glutathione; Trichloroethanol glucuronide; 2-Bromoacetaldehyde; S-(Formylmethyl)glutathione; Thiodiacetic acid; Thiodiacetic acid sulfoxide; Glutathione episulfonium ion; S-(2-Hydroxyethyl)glutathione; S-(2-Hydroxyethyl)-N-acetyl-L-cysteine; S-[2-(N7-Guanyl)ethyl]-N-acetyl-L-cysteine; 4-(N-Nitrosomethylamino)-1-(3-pyridyl)-1-butanone; Aflatoxin M1; 7,12-Dimethylbenz[a]anthracene; 1a,11b-Dihydro-4,9-dimethylbenz[a]anthra[3,4-b]oxirene; trans-3,4-Dihydro-3,4-dihydroxy-7,12-dimethylbenz[a]anthracene; (1aalpha,2beta,3alpha,11calpha)-1a,2,3,11c-Tetrahydro-6,11-dimethylbenzo[6,7]phenanthro[3,4-b]oxirene-2,3-diol; 7-Hydroxymethyl-12-methylbenz[a]anthracene; 7-Hydroxymethyl-12-methylbenz[a]anthracene sulfate; 4-[(Hydroxymethyl)nitrosoamino]-1-(3-pyridinyl)-1-butanone; 4-(Nitrosoamino)-1-(3-pyridinyl)-1-butanone; 4-Hydroxy-1-(3-pyridinyl)-1-butanone; 4-Hydroxy-4-(methylnitrosoamino)-1-(3-pyridinyl)-1-butanone; 4-Oxo-1-(3-pyridyl)-1-butanone; N-Nitrosomethanamine; 3-Succinoylpyridine; 4-(Methylnitrosamino)-1-(3-pyridyl)-1-butanol; 1-(Methylnitrosoamino)-4-(3-pyridinyl)-1,4-butanediol; 5-(3-Pyridyl)-2-hydroxytetrahydrofuran; gamma-Hydroxy-3-pyridinebutanoate; alpha-[3-[(Hydroxymethyl)nitrosoamino]propyl]-3-pyridinemethanol; alpha-[3-(Nitrosoamino)propyl]-3-pyridinemethanol; 1-(3-Pyridinyl)-1,4-butanediol; Aflatoxin Q1; Aflatoxin B1-exo-8,9-epoxide; Aflatoxin B1 diol; Aflatoxin B1 dialdehyde; 6-[2,3-Dihydroxy-1-(hydroxymethyl)propyl]-1,2-dihydro-7-hydroxy-9-methoxy-cyclopenta[c][1]benzopyran-3,4-dione; 1,2,3,4-Tetrahydro-alpha,7-dihydroxy-beta-(hydroxymethyl)-9-methoxy-3,4-dioxocyclopenta[c][1]benzopyran-6-propanal; alpha-(1,2-Dihydroxyethyl)-1,2,3,4-tetrahydro-7-hydroxy-9-methoxy-3,4-dioxocyclopenta[c][1]benzopyran-6-acetaldehyde; Aflatoxin-M1-8,9-epoxide; Aflatoxin B1-endo-8,9-epoxide; 4-(Methylnitrosamino)-1-(1-oxido-3-pyridinyl)-1-butanone; 4-(Methylnitrosamino)-1-(3-pyridyl-N-oxide)-1-butanol; 7,12-Dimethylbenz[a]anthracene 5,6-oxide; 4-(Methylnitrosamino)-1-(3-pyridyl)-1-butanol glucuronide; NNAL-N-glucuronide; trans-5,6-Dihydro-5,6-dihydroxy-7,12-dimethylbenz[a]anthracene
